A KEGG organism pathway
Organism: Drosophila yakuba (Eukaryotes > Animals > Insects > Diptera)
The steps and any description are KEGG's general ones. This genome's genes are matched to them by orthology.

## Reactions
Morphine (BAN) => Morphine-3-glucuronide. Morphine + UDP-glucuronate <=> Morphine-3-glucuronide + UDP (R08262, EC 2.4.1.17). Catalysed by glucuronosyltransferase: Dyak_GE11852, Dyak_GE12597, Dyak_GE12767, Dyak_GE12768, Dyak_GE12769, Dyak_GE13191, Dyak_GE13207, Dyak_GE13209, Dyak_GE13210, Dyak_GE13731, Dyak_GE13732, Dyak_GE13733, Dyak_GE13734, Dyak_GE13736, Dyak_GE14033, Dyak_GE14406, Dyak_GE18247, Dyak_GE22527, Dyak_GE22787, Dyak_GE23318, Dyak_GE24489, Dyak_GE24642, Dyak_GE24644, Dyak_GE24646, Dyak_GE24647, Dyak_GE24648, Dyak_GE24650, Dyak_GE24978, Dyak_GE26074, Dyak_GE26220, Dyak_GE26221.
Morphine (BAN) => Morphine-6-glucuronide. Morphine + UDP-glucuronate <=> Morphine-6-glucuronide + UDP (R08263, EC 2.4.1.17). Catalysed by glucuronosyltransferase: Dyak_GE11852, Dyak_GE12597, Dyak_GE12767, Dyak_GE12768, Dyak_GE12769, Dyak_GE13191, Dyak_GE13207, Dyak_GE13209, Dyak_GE13210, Dyak_GE13731, Dyak_GE13732, Dyak_GE13733, Dyak_GE13734, Dyak_GE13736, Dyak_GE14033, Dyak_GE14406, Dyak_GE18247, Dyak_GE22527, Dyak_GE22787, Dyak_GE23318, Dyak_GE24489, Dyak_GE24642, Dyak_GE24644, Dyak_GE24646, Dyak_GE24647, Dyak_GE24648, Dyak_GE24650, Dyak_GE24978, Dyak_GE26074, Dyak_GE26220, Dyak_GE26221.
Codeine (USP) => Codeine-6-glucuronide. UDP-glucuronate + Codeine <=> UDP + Codeine-6-glucuronide (R08261, EC 2.4.1.17). Catalysed by glucuronosyltransferase: Dyak_GE11852, Dyak_GE12597, Dyak_GE12767, Dyak_GE12768, Dyak_GE12769, Dyak_GE13191, Dyak_GE13207, Dyak_GE13209, Dyak_GE13210, Dyak_GE13731, Dyak_GE13732, Dyak_GE13733, Dyak_GE13734, Dyak_GE13736, Dyak_GE14033, Dyak_GE14406, Dyak_GE18247, Dyak_GE22527, Dyak_GE22787, Dyak_GE23318, Dyak_GE24489, Dyak_GE24642, Dyak_GE24644, Dyak_GE24646, Dyak_GE24647, Dyak_GE24648, Dyak_GE24650, Dyak_GE24978, Dyak_GE26074, Dyak_GE26220, Dyak_GE26221.
Aldophosphamide => 4-Glutathionyl cyclophosphamide. Aldophosphamide + Glutathione <=> 4-Glutathionyl cyclophosphamide + H2O (R08280, EC 2.5.1.18). Catalysed by glutathione S-transferase: Dyak_GE11420, Dyak_GE11955, Dyak_GstE2 (Dyak_GE11957), Dyak_GstE3 (Dyak_GE11958), Dyak_GE11960, Dyak_GE11961, Dyak_GE11962, Dyak_GE11963, Dyak_GE11964, Dyak_GE11965, Dyak_GE11966, Dyak_GE11975, Dyak_GE12529, Dyak_GE13914, Dyak_GE17075, Dyak_GE17163, Dyak_GE17164, Dyak_GE17886, Dyak_GE17903, Dyak_GE19257, Dyak_GE19294, Dyak_GE19295, Dyak_GE20748, Dyak_GE21296, Dyak_GE21298, Dyak_GstD1 (Dyak_GE24527), Dyak_GE24528, Dyak_GE24529, Dyak_GE25813, Dyak_GE26179, Dyak_GE26180, Dyak_GE26181, Dyak_GE26182; prostaglandin-H2 D-isomerase / glutathione transferase: Dyak_GE14214.
Aldophosphamide => Alcophosphamide. Aldophosphamide + NADH + H+ <=> Alcophosphamide + NAD+ (R08281, EC 1.1.1.1). Catalysed by S-(hydroxymethyl)glutathione dehydrogenase / alcohol dehydrogenase: Dyak_GE24658.
Aldophosphamide => Carboxyphosphamide. Aldophosphamide + NAD+ + H2O <=> Carboxyphosphamide + NADH + H+ (R08282, EC 1.2.1.5). Catalysed by aldehyde dehydrogenase (NAD(P)+): Dyak_GE23970.
Aldophosphamide => Carboxyphosphamide. Aldophosphamide + NADP+ + H2O <=> Carboxyphosphamide + NADPH + H+ (R08283, EC 1.2.1.5). Catalysed by aldehyde dehydrogenase (NAD(P)+): Dyak_GE23970.
2-Phenyl-1,3-propanediol monocarbamate => 3-Carbamoyl-2-phenylpropionaldehyde. 2-Phenyl-1,3-propanediol monocarbamate + NAD+ <=> 3-Carbamoyl-2-phenylpropionaldehyde + NADH + H+ (R08306, EC 1.1.1.1). Catalysed by S-(hydroxymethyl)glutathione dehydrogenase / alcohol dehydrogenase: Dyak_GE24658.
3-Carbamoyl-2-phenylpropionaldehyde => 3-Carbamoyl-2-phenylpropionic acid. 3-Carbamoyl-2-phenylpropionaldehyde + NAD+ + H2O <=> 3-Carbamoyl-2-phenylpropionic acid + NADH + H+ (R08307, EC 1.2.1.5). Catalysed by aldehyde dehydrogenase (NAD(P)+): Dyak_GE23970.
4-Hydroxy-5-phenyltetrahydro-1,3-oxazin-2-one => 5-Phenyl-1,3-oxazinane-2,4-dione. 4-Hydroxy-5-phenyltetrahydro-1,3-oxazin-2-one + NAD+ <=> 5-Phenyl-1,3-oxazinane-2,4-dione + NADH + H+ (R08310, EC 1.1.1.1). Catalysed by S-(hydroxymethyl)glutathione dehydrogenase / alcohol dehydrogenase: Dyak_GE24658.
Didemethylcitalopram => Citalopram aldehyde. Didemethylcitalopram + H2O + Oxygen <=> Citalopram aldehyde + Ammonia + Hydrogen peroxide (R08348, EC 1.4.3.4). Catalysed by monoamine oxidase: Dyak_GE23466.
Demethylcitalopram => Citalopram aldehyde. Demethylcitalopram + Oxygen + H2O <=> Citalopram aldehyde + Methylamine + Hydrogen peroxide (R08347, EC 1.4.3.4). Catalysed by monoamine oxidase: Dyak_GE23466.
Citalopram (USP/INN) => Citalopram aldehyde. Citalopram + Oxygen + H2O <=> Citalopram aldehyde + Dimethylamine + Hydrogen peroxide (R08346, EC 1.4.3.4). Catalysed by monoamine oxidase: Dyak_GE23466.

## Compounds on the reference map, across all species
Acrolein; Morphine; Hydroxytamoxifen; Codeine; Chloroacetaldehyde; Carbamazepine; Ifosfamide; Lidocaine; Tamoxifen; Methadone; Valproic acid; Oxcarbazepine; 10-Hydroxycarbazepine; Dihydroxycarbazepine; Carbamazepine-10,11-epoxide; Felbamate; Citalopram; 4-Hydroxycyclophosphamide; 4-Ketocyclophosphamide; Aldophosphamide; Carboxyphosphamide; Phosphoramide mustard; Cyclophosphamide; Levomethadyl acetate; 2,6-Dimethylaniline; 4-Glutathionyl cyclophosphamide; Normorphine; alpha-Hydroxytamoxifen; Tamoxifen N-oxide; N-Desmethyltamoxifen; Endoxifen; N,N-Didesmethyltamoxifen; alpha-Hydroxy-N-desmethyltamoxifen; Dechloroethylcyclophosphamide; Alcophosphamide; Nornitrogen mustard; 4-Hydroxyifosfamide; 4-Ketoifosfamide; 2-Dechloroethylifosfamide; Aldoifosfamide; Carboxyifosfamide; Alcoifosfamide; Isophosphoramide mustard; 3-Hydroxylidocaine; Monoethylglycinexylidide; Glycinexylidide; 4-Hydroxy-2,6-dimethylaniline; 2-Amino-3-methylbenzoate; 3-Hydroxymonoethylglycinexylidide; Norcodeine; Codeine-6-glucuronide; Morphine-6-glucuronide; 2-Hydroxyfelbamate; p-Hydroxyfelbamate; 2-Phenyl-1,3-propanediol monocarbamate; 3-Carbamoyl-2-phenylpropionaldehyde; 3-Carbamoyl-2-phenylpropionic acid; Atropaldehyde; 4-Hydroxy-5-phenyltetrahydro-1,3-oxazin-2-one; 5-Phenyl-1,3-oxazinane-2,4-dione; 2-Hydroxycarbamazepine; 3-Hydroxycarbamazepine; 2,3-Dihydroxycarbamazepine; 2-Hydroxyiminostilbene; 2H-Dibenz[b,f]azepin-2-one; Carbamazepine-o-quinone; Citalopram N-oxide; Demethylcitalopram; Didemethylcitalopram; Citalopram propionic acid; Citalopram aldehyde; Morphine-3-glucuronide; 2-n-Propyl-4-pentenoic acid; 4-Hydroxyvalproic acid; 5-Hydroxyvalproic acid; 3-Hydroxyvalproic acid; 3-Oxovalproic acid; 2-n-Propyl-2-pentenoic acid; 2-n-Propyl-3-pentenoic acid; 2-n-Propyl-4-oxopentanoic acid; 2-Propyl-2,4-pentadienoic acid; 2-Propylsuccinic acid; 2-Propylglutaric acid; 2-Ethylidene-1,5-dimethyl-3,3-diphenylpyrrolidine; 2-Ethyl-5-methyl-3,3-diphenyl-1-pyrroline; L-alpha-Acetyl-N-normethadol; L-alpha-Acetyl-N,N-dinormethadol

This pathway is Drug metabolism - cytochrome P450 - Drosophila yakuba.
KEGG pathway dya00982
Class: Metabolism > Xenobiotics biodegradation and metabolism
